Organism: Xenopus tropicalis

Receptors in cell-cell communication lists:
1. cxcr2: listed by ConnectomeDB2025; inferred from the human pair; PMID 1379593, 8137938, 9373270, 10188995, 8550564, 8702798, 8940121, 23904157, 9260277, 9692902, 10593335, 8195702
2. cxcr3: listed by ConnectomeDB2025; inferred from the human pair; PMID 12782716, 28859966
3. fgfr1: listed by ConnectomeDB2025; inferred from the human pair; PMID 9558385
4. fgfr2: listed by ConnectomeDB2025; inferred from the human pair; PMID 9558385
5. ldlr: listed by ConnectomeDB2025; inferred from the human pair; PMID 11986215
6. lrp1: listed by ConnectomeDB2025; inferred from the human pair; PMID 19605848
7. sdc2: listed by ConnectomeDB2025; inferred from the human pair; PMID 7524669
8. thbd: listed by ConnectomeDB2025; inferred from the human pair; PMID 9395524

Ligand: cxcl2